# RNA biosynthesis > RNA polymerase II-dependent transcription > RNA polymerase-II phosphorylation/dephosphorylation > group-I phosphatase

Organism: Triticum aestivum
Source: MapMan bin assignment (PLAZA 5.0)

Genes assigned to this bin (9):
- LOC123046046 (RNA polymerase II C-terminal domain phosphatase-like 1)
- LOC123053928 (RNA polymerase II C-terminal domain phosphatase-like 1)
- LOC123062651 (RNA polymerase II C-terminal domain phosphatase-like 2)
- LOC123071472 (RNA polymerase II C-terminal domain phosphatase-like 2)
- LOC123079808 (RNA polymerase II C-terminal domain phosphatase-like 2)
- LOC123127831 (RNA polymerase II C-terminal domain phosphatase-like 1)
- LOC123137597 (RNA polymerase II C-terminal domain phosphatase-like 1)
- LOC123144928 (RNA polymerase II C-terminal domain phosphatase-like 1)
- LOC123189821 (RNA polymerase II C-terminal domain phosphatase-like 1)

Identifier: 15.3.2.2
Parent bin: RNA biosynthesis > RNA polymerase II-dependent transcription > RNA polymerase-II phosphorylation/dephosphorylation
